A KEGG organism pathway
Organism: Bartonella quintana RM-11 (Prokaryotes > Bacteria > Alphaproteobacteria > Bartonella)
Projected from a reference pathway through KEGG orthologs, so not all of it need apply to this organism.

[Reaction sequence 1 (genes listed for only part of it)]
(1) GTP => 2,5-Diamino-6-(5-phospho-D-ribosylamino)pyrimidin-4(3H)-one. GTP + 4 H2O <=> Formate + 2,5-Diamino-6-(5-phospho-D-ribosylamino)pyrimidin-4(3H)-one + 2 Orthophosphate (R00425, EC 3.5.4.25). Catalysed by 3,4-dihydroxy 2-butanone 4-phosphate synthase / GTP cyclohydrolase II: RM11_0338.
(2) 2,5-Diamino-6-(5-phospho-D-ribosylamino)pyrimidin-4(3H)-one => 5-Amino-6-(5'-phosphoribosylamino)uracil. 2,5-Diamino-6-(5-phospho-D-ribosylamino)pyrimidin-4(3H)-one + H2O <=> 5-Amino-6-(5'-phosphoribosylamino)uracil + Ammonia (R03459, EC 3.5.4.26). Catalysed by diaminohydroxyphosphoribosylaminopyrimidine deaminase / 5-amino-6-(5-phosphoribosylamino)uracil reductase: RM11_0520.
(3) 5-Amino-6-(5'-phosphoribosylamino)uracil => 5-Amino-6-(5'-phospho-D-ribitylamino)uracil. 5-Amino-6-(5'-phospho-D-ribitylamino)uracil + NADP+ <=> 5-Amino-6-(5'-phosphoribosylamino)uracil + NADPH + H+ (R03458, EC 1.1.1.193). Catalysed by diaminohydroxyphosphoribosylaminopyrimidine deaminase / 5-amino-6-(5-phosphoribosylamino)uracil reductase: RM11_0520.
(4) 5-Amino-6-(5'-phospho-D-ribitylamino)uracil => 5-Amino-6-(1-D-ribitylamino)uracil. Reaction R07280. No gene is listed for this step.
(5) New starting compound: D-Ribulose 5-phosphate => L-3,4-Dihydroxybutan-2-one 4-phosphate. D-Ribulose 5-phosphate <=> L-3,4-Dihydroxybutan-2-one 4-phosphate + Formate (R07281, EC 4.1.99.12). Catalysed by 3,4-dihydroxy 2-butanone 4-phosphate synthase / GTP cyclohydrolase II: RM11_0338.
(6) 5-Amino-6-(1-D-ribitylamino)uracil + L-3,4-Dihydroxybutan-2-one 4-phosphate => 6,7-Dimethyl-8-(D-ribityl)lumazine. 5-Amino-6-(1-D-ribitylamino)uracil + L-3,4-Dihydroxybutan-2-one 4-phosphate <=> 6,7-Dimethyl-8-(D-ribityl)lumazine + 2 H2O + Orthophosphate (R04457, EC 2.5.1.78). Catalysed by 6,7-dimethyl-8-ribityllumazine synthase: RM11_0522.
(7) 6,7-Dimethyl-8-(D-ribityl)lumazine => Riboflavin. 2 6,7-Dimethyl-8-(D-ribityl)lumazine <=> Riboflavin + 5-Amino-6-(1-D-ribitylamino)uracil (R00066, EC 2.5.1.9). Catalysed by riboflavin synthase: RM11_0521.
(8) Riboflavin => FMN. ATP + Riboflavin <=> ADP + FMN (R00549, EC 2.7.1.26). Catalysed by riboflavin kinase / FMN adenylyltransferase: RM11_0971.
(9) FMN => FAD. ATP + FMN <=> Diphosphate + FAD (R00161, EC 2.7.7.2). Catalysed by riboflavin kinase / FMN adenylyltransferase: RM11_0971.

Name of this pathway: Riboflavin metabolism - Bartonella quintana RM-11
KEGG pathway bqr00740
Class: Metabolism > Metabolism of cofactors and vitamins
